One subsystem of EMBL GEMs Pseudomonas kuykendallii NRRL B 59562, a genome-scale metabolic model of Pseudomonas kuykendallii NRRL B 59562: 21 reactions and 24 genes.
The model file names no subsystems; reactions are grouped by the subsystem or pathway that their identifiers have in BiGG, VMH, KEGG or MetaCyc, so a group may be only a fragment of its pathway.

1. Adenylosuccinate synthase, EC 6.3.4.4
   L-Aspartate + GTP + IMP -> N6-(1,2-Dicarboxyethyl)-AMP + GDP + 2 H+ + Phosphate  (cytosol)
   Genes: WP_090223833.1

2. Adenylsuccinate lyase, EC 4.3.2.2
   N6-(1,2-Dicarboxyethyl)-AMP <-> AMP + Fumarate  (cytosol)
   Genes: WP_090230939.1

3. Adenylosuccinate lyase, EC 4.3.2.2
   (S)-2-[5-Amino-1-(5-phospho-D-ribosyl)imidazole-4-carboxamido]succinate <-> 5-Amino-1-(5-Phospho-D-ribosyl)imidazole-4-carboxamide + Fumarate  (cytosol)
   Genes: WP_090230939.1

4. Phosphoribosylaminoimidazolecarboxamide formyltransferase, EC 2.1.2.3
   10-Formyltetrahydrofolate + 5-Amino-1-(5-Phospho-D-ribosyl)imidazole-4-carboxamide <-> 5-Formamido-1-(5-phospho-D-ribosyl)imidazole-4-carboxamide + 5,6,7,8-Tetrahydrofolate  (cytosol)
   Genes: WP_090225157.1

5. IMP cyclohydrolase, EC 3.5.4.10
   H2O + IMP <-> 5-Formamido-1-(5-phospho-D-ribosyl)imidazole-4-carboxamide  (cytosol)
   Genes: WP_090225157.1

6. Phosphoribosylglycinamide formyltransferase, EC 2.1.2.2
   10-Formyltetrahydrofolate + N1-(5-Phospho-D-ribosyl)glycinamide <-> N2-Formyl-N1-(5-phospho-D-ribosyl)glycinamide + H+ + 5,6,7,8-Tetrahydrofolate  (cytosol)
   Genes: WP_090228128.1

7. Phosphoribosylformylglycinamidine synthase, EC 6.3.5.3
   ATP + N2-Formyl-N1-(5-phospho-D-ribosyl)glycinamide + L-Glutamine + H2O -> ADP + 2-(Formamido)-N1-(5-phospho-D-ribosyl)acetamidine + L-Glutamate + H+ + Phosphate  (cytosol)
   Genes: WP_090227233.1

8. Phosphoribosylaminoimidazole synthase, EC 6.3.3.1
   ATP + 2-(Formamido)-N1-(5-phospho-D-ribosyl)acetamidine -> ADP + 5-amino-1-(5-phospho-D-ribosyl)imidazole + 2 H+ + Phosphate  (cytosol)
   Genes: WP_090228125.1

9. Aspartate carbamoyltransferase, EC 2.1.3.2
   L-Aspartate + Carbamoyl phosphate -> N-Carbamoyl-L-aspartate + H+ + Phosphate  (cytosol)
   Genes: WP_090224884.1

10. Dihydroorotase, EC 3.5.2.3
   (S)-Dihydroorotate + H2O <-> N-Carbamoyl-L-aspartate + H+  (cytosol)
   Genes: WP_090224883.1 or WP_090229727.1

11. CTP synthase (glutamine), EC 6.3.4.2
   ATP + L-Glutamine + H2O + UTP -> ADP + CTP + L-Glutamate + 2 H+ + Phosphate  (cytosol)
   Genes: WP_090226672.1 or WP_090228379.1

12. Dihydoorotic acid dehydrogenase  irreversible, EC 1.3.99.11
   (S)-Dihydroorotate + O2 -> Hydrogen peroxide + Orotate  (cytosol)
   Genes: WP_090231333.1

13. Orotate phosphoribosyltransferase, EC 2.4.2.10
   Orotidine 5'-phosphate + Diphosphate <-> Orotate + 5-Phospho-alpha-D-ribose 1-diphosphate  (cytosol)
   Genes: WP_090231494.1

14. Glutamine phosphoribosyldiphosphate amidotransferase, EC 2.4.2.14
   L-Glutamine + H2O + 5-Phospho-alpha-D-ribose 1-diphosphate -> L-Glutamate + Diphosphate + 5-Phospho-beta-D-ribosylamine  (cytosol)
   Genes: WP_090227993.1 or WP_090230314.1

15. Phosphoribosylglycinamide synthase, EC 6.3.4.13
   ATP + Glycine + 5-Phospho-beta-D-ribosylamine <-> ADP + N1-(5-Phospho-D-ribosyl)glycinamide + H+ + Phosphate  (cytosol)
   Genes: WP_090223902.1

16. GAR transformylase-T, EC 2.1.2.-
   ATP + Formate + N1-(5-Phospho-D-ribosyl)glycinamide -> ADP + N2-Formyl-N1-(5-phospho-D-ribosyl)glycinamide + H+ + Phosphate  (cytosol)
   Genes: WP_090227264.1

17. IMP dehydrogenase, EC 1.1.1.205
   H2O + IMP + NAD+ -> H+ + NADH + Xanthosine 5'-phosphate  (cytosol)
   Genes: WP_090224725.1 or WP_090227159.1 or WP_090230762.1

18. GMP synthase, EC 6.3.5.2
   ATP + Ammonium + Xanthosine 5'-phosphate -> AMP + GMP + 2 H+ + Diphosphate  (cytosol)
   Genes: WP_090225002.1

19. GMP synthase, EC 6.3.5.2
   ATP + L-Glutamine + H2O + Xanthosine 5'-phosphate -> AMP + L-Glutamate + GMP + 2 H+ + Diphosphate  (cytosol)
   Genes: WP_090225002.1 or WP_090227162.1

20. Orotidine-5'-phosphate decarboxylase, EC 4.1.1.23
   H+ + Orotidine 5'-phosphate -> CO2 + UMP  (cytosol)
   Genes: WP_090231230.1

21. Phosphoribosylaminoimidazolesuccinocarboxamide synthase, EC 6.3.2.6
   5-amino-1-(5-phospho-D-ribosyl)imidazole-4-carboxylate + L-Aspartate + ATP -> (S)-2-[5-Amino-1-(5-phospho-D-ribosyl)imidazole-4-carboxamido]succinate + ADP + H+ + Phosphate  (cytosol)
   Genes: WP_090228029.1

Subsystem: Purine and Pyrimidine Biosynthesis